A KEGG organism pathway
Organism: Candidatus Syntrophocurvum alkaliphilum (Prokaryotes > Bacteria > Clostridia > Syntrophocurvum)
Derived from the reference map by orthology, which does not show that the pathway is active here.

Genes:
* SYNTR_1887: N-acetylmuramoyl-L-alanine amidase [K01448; EC 3.5.1.28]
* SYNTR_2243: N-acetylmuramoyl-L-alanine amidase [K01448; EC 3.5.1.28]
* SYNTR_0897: N-acetylmuramoyl-L-alanine amidase [K01448; EC 3.5.1.28]
* SYNTR_2220: N-acetylmuramoyl-L-alanine amidase [K01448; EC 3.5.1.28]
* SYNTR_2061: Serine protease, DegP/HtrA, do-like [K04771; EC 3.4.21.107]
* SYNTR_0556: hypothetical protein [K04771; EC 3.4.21.107]
* SYNTR_0728: HtrA protease/chaperone protein [K04771; EC 3.4.21.107]

The pathway described above: Cationic antimicrobial peptide (CAMP) resistance - Candidatus Syntrophocurvum alkaliphilum
KEGG pathway salq01503
Class: Human Diseases > Drug resistance: antimicrobial
